Degradation of flavonoids - Streptomyces inhibens
KEGG pathway sine00946
Organism: Streptomyces inhibens (Prokaryotes > Bacteria > Actinomycetota > Streptomyces)
Genes are placed on KEGG's reference pathway by orthology. The organism may not use every step.
Class: Metabolism > Biosynthesis of other secondary metabolites

Flavonoids are polyphenolic compounds with the C6-C3-C6 skeleton structure. Natural flavonoids, including their O-glycoside and C-glycoside forms, are synthesized as plant secondary metabolites and thus ubiquitously found in foods of plant origin. Because of the potential health benefits of dietary flavonoids, there has been much interest in characterizing the involvement of gut microbiome and identifying key metabolites and their interactions. For example, equol metabolized from soy products is known to have estrogenic activity.

Reactions:
  Daidzin => Daidzein. Daidzin + H2O <=> Daidzein + beta-D-Glucose (R13051, EC 3.2.1.21). Catalysed by beta-glucosidase: KI385_15195; beta-glucosidase: KI385_08190, KI385_16000, KI385_39195.
  Genistin => Genistein. Genistin + H2O <=> Genistein + beta-D-Glucose (R13052, EC 3.2.1.21). Catalysed by beta-glucosidase: KI385_15195; beta-glucosidase: KI385_08190, KI385_16000, KI385_39195.
  Isoquercitrin => Quercetin. Isoquercitrin + H2O <=> Quercetin + beta-D-Glucose (R13065, EC 3.2.1.21). Catalysed by beta-glucosidase: KI385_15195; beta-glucosidase: KI385_08190, KI385_16000, KI385_39195.
  Naringenin 7-O-beta-D-glucoside => Naringenin. Naringenin 7-O-beta-D-glucoside + H2O <=> Naringenin + beta-D-Glucose (R13081, EC 3.2.1.21). Catalysed by beta-glucosidase: KI385_15195; beta-glucosidase: KI385_08190, KI385_16000, KI385_39195.
